Organism: Theobroma cacao
Source: CocoaCyc enzyme list, placed on PMN pathways by enzyme name (computationally predicted pathway/genome database)

Reactions in order:
1. L-cysteinylglycine + H2O => L-cysteine + glycine (EC 3.4.13.18)
   no enzyme is linked to this step in the database
   follows step 5
2. 5-oxo-L-proline + 2 H2O + ATP => H+ + L-glutamate + phosphate + ADP (EC 3.5.2.9)
   enzyme: 5-oxoprolinase, encoded by Thecc.02G153900
   follows step 6
3. L-glutamate + L-cysteine + ATP => γ-L-glutamyl-L-cysteine + ADP + phosphate + H+ (EC 6.3.2.2)
   no enzyme is linked to this step in the database
4. glycine + γ-L-glutamyl-L-cysteine + ATP => glutathione + ADP + phosphate + H+ (EC 6.3.2.3)
   enzyme: glutathione synthetase, encoded by Thecc.02G212900
5. glutathione + a proteinogenic amino acid => an α-(γ-L-glutamyl)-L-amino acid + L-cysteinylglycine (EC 2.3.2.2)
   enzyme: gamma-glutamyltranspeptidase, encoded by Thecc.02G257900, Thecc.01G110200, Thecc.09G096800
6. an α-(γ-L-glutamyl)-L-amino acid => an L-amino acid + 5-oxo-L-proline (EC 4.3.2.9)
   no enzyme is linked to this step in the database

Genes (5): Thecc.02G153900, Thecc.02G212900, Thecc.02G257900, Thecc.01G110200, Thecc.09G096800

Pathway name: γ-glutamyl cycle

Identifier: PWY-4041
Synonyms: glutathione metabolism
Pathway class: Reductant Biosynthesis
Sub-pathways: glutathione biosynthesis
Evidence in the reference record: computational

Summary (from the reference record of this pathway):
General background: The γ-glutamyl cycle has long been regarded as a glutathione-dependent amino acid transport system across membranes into cells such as L-cysteine, L-methionine, and L-glutamine [PMID 5274454]. Others have considered the cycle as a producer of extracellular signals, i.e. gamma-glutamyl amino acids, that are converted, for example to 5-oxoproline, which activates uptake and/or metabolism of amino acids [PMID 2575355]. In either case it has been demonstrated that the γ-glutamyl cycle links the intracellular glutathione biosynthesis and the consumption of glutathione, which represents the major thiol and reductant in eukaryotic organisms. About the pathway: The first step in the cycle comprises the formation of γ-glutamyl amino acids by cleaving the γ-peptide bond between glutamate and cysteine. The enzyme(s), i.e. γ-glutamyltransferase (GGT - syn. γ-glutamyl transpeptidase, EC 2.3.2.2) has been identified and partially characterized in Arabidopsis thaliana. It has been shown that the two identified genes encoding GGT are differentially expressed indicating variant functions in special tissues [PMID 17316175]. The following steps catalyzed by γ-glutamylcyclotransferase and 5-oxoprolinase producing 5-oxoproline and L-glutamate, respectively. Those enzymes have not yet been characterized in Arabidopsis, but have been shown to be present in plants [PMID 9601076] [PMID 7445678] [PMID 16660609] [PMID 11302195]. The final steps to close the cycle are carried out by glutamate-cysteine ligase and glutathione-synthase. The formation of the amide linkage between cycsteine and glutamate is catalyzed by the glutamate-cysteine ligase; the reaction has been regarded as rate-limiting step in the formation of glutathione and was characterized in Arabidopsis thaliana [PMID 1112810] [PMID 7937837]. Glutathione synthetase is a physiological dimer and catalyzes the ATP-dependent conversion of L-γ-glutamylcysteine to glutathione. The enzyme has been found and characterized in Arabidopsis confirming its molecular function by recombinant expressed protein and functional complementation of glutathione synthase deficient heterologous organisms [PMID 8612643] [PMID 8914526] [PMID 15302873].
